Solute transport > carrier-mediated transport > MFS superfamily > OCT family > nicotinate transporter (NiaP)
Musa acuminata, MapMan bin assignment (PLAZA 5.0)

Identifier: 24.2.2.3.1
Parent bin: Solute transport > carrier-mediated transport > MFS superfamily > OCT family

Genes assigned to this bin (1):
- Ma01_g01260
